Organism: Penicillium antarcticum. Proteins placed by automatic annotation (unreviewed entries).

Sub-pathway: N-acetyl-alpha-D-glucosamine 1-phosphate from alpha-D-glucosamine 6-phosphate (route I)
Step 1 of 2: glucosamine-phosphate N-acetyltransferase (EC 2.3.1.4). Genes: PENANT_c015G10240 (A0A1V6Q3F4)
  D-glucosamine 6-phosphate + acetyl-CoA = N-acetyl-D-glucosamine 6-phosphate + CoA + H(+) [RHEA:10292]
Step 2 of 2: phosphoacetylglucosamine mutase (EC 5.4.2.3). Genes: PENANT_c014G07196 (A0A1V6Q3Z5)
  N-acetyl-alpha-D-glucosamine 1-phosphate = N-acetyl-D-glucosamine 6-phosphate [RHEA:23804]

Sub-pathway: alpha-D-glucosamine 6-phosphate from D-fructose 6-phosphate
Step 1 of 1: glutamine--fructose-6-phosphate transaminase (isomerizing) (EC 2.6.1.16). Genes: PENANT_c020G02141 (A0A1V6Q030)
  D-fructose 6-phosphate + L-glutamine = D-glucosamine 6-phosphate + L-glutamate [RHEA:13237]

Not placed at a step:
Other members. Genes: PENANT_c022G02487 (A0A1V6PZF4), PENANT_c002G08140 (A0A1V6QJP9)

Pathway: UDP-N-acetyl-alpha-D-glucosamine biosynthesis (nucleotide-sugar biosynthesis) in Penicillium antarcticum.
